A KEGG organism pathway
Organism: Prosthecochloris sp. GSB1 (Prokaryotes > Bacteria > Chlorobiota > Prosthecochloris)
Genes are placed on KEGG's reference pathway by orthology. The organism may not use every step.

## Reactions
L-Tyrosine => L-Tyrosyl-tRNA(Tyr). ATP + L-Tyrosine + tRNA(Tyr) <=> AMP + Diphosphate + L-Tyrosyl-tRNA(Tyr) (R02918, EC 6.1.1.1). Catalysed by tyrosyl-tRNA synthetase: CHL67_08370, CHL67_08375, tyrS (CHL67_08380), CHL67_08200.
L-Alanine => L-Alanyl-tRNA. ATP + L-Alanine + tRNA(Ala) <=> AMP + Diphosphate + L-Alanyl-tRNA (R03038, EC 6.1.1.7). Catalysed by alanyl-tRNA synthetase: CHL67_01640.
L-Arginine => L-Arginyl-tRNA(Arg). ATP + L-Arginine + tRNA(Arg) <=> AMP + Diphosphate + L-Arginyl-tRNA(Arg) (R03646, EC 6.1.1.19). Catalysed by arginyl-tRNA synthetase: CHL67_11500.
L-Asparaginyl-tRNA(Asn) => L-Aspartyl-tRNA(Asn). L-Asparaginyl-tRNA(Asn) + L-Glutamate + Orthophosphate + ADP <=> L-Aspartyl-tRNA(Asn) + L-Glutamine + ATP + H2O (R04212, EC 6.3.5.6). Catalysed by aspartyl-tRNA(Asn)/glutamyl-tRNA(Gln) amidotransferase subunit A: CHL67_02240; aspartyl-tRNA(Asn)/glutamyl-tRNA(Gln) amidotransferase subunit B: CHL67_10955; aspartyl-tRNA(Asn)/glutamyl-tRNA(Gln) amidotransferase subunit C: CHL67_09940.
L-Cysteine => L-Cysteinyl-tRNA(Cys). ATP + L-Cysteine + tRNA(Cys) <=> AMP + Diphosphate + L-Cysteinyl-tRNA(Cys) (R03650, EC 6.1.1.16). Catalysed by cysteinyl-tRNA synthetase: CHL67_10720.
L-Glutamate => L-Glutamyl-tRNA(Gln). ATP + L-Glutamate + tRNA(Gln) <=> AMP + Diphosphate + L-Glutamyl-tRNA(Gln) (R03651, EC 6.1.1.24). Catalysed by nondiscriminating glutamyl-tRNA synthetase: CHL67_02405.
Glutaminyl-tRNA => L-Glutamyl-tRNA(Gln). Glutaminyl-tRNA + L-Glutamate + Orthophosphate + ADP <=> L-Glutamyl-tRNA(Gln) + L-Glutamine + ATP + H2O (R03905, EC 6.3.5.7). Catalysed by aspartyl-tRNA(Asn)/glutamyl-tRNA(Gln) amidotransferase subunit A: CHL67_02240; aspartyl-tRNA(Asn)/glutamyl-tRNA(Gln) amidotransferase subunit B: CHL67_10955; aspartyl-tRNA(Asn)/glutamyl-tRNA(Gln) amidotransferase subunit C: CHL67_09940.
Glycine => Glycyl-tRNA(Gly). ATP + Glycine + tRNA(Gly) <=> AMP + Diphosphate + Glycyl-tRNA(Gly) (R03654, EC 6.1.1.14). Catalysed by glycyl-tRNA synthetase: CHL67_00130.
L-Histidine => L-Histidyl-tRNA(His). ATP + L-Histidine + tRNA(His) <=> AMP + Diphosphate + L-Histidyl-tRNA(His) (R03655, EC 6.1.1.21). Catalysed by histidyl-tRNA synthetase: CHL67_02025.
L-Isoleucine => L-Isoleucyl-tRNA(Ile). ATP + L-Isoleucine + tRNA(Ile) <=> AMP + Diphosphate + L-Isoleucyl-tRNA(Ile) (R03656, EC 6.1.1.5). Catalysed by isoleucyl-tRNA synthetase: CHL67_02680.
L-Leucine => L-Leucyl-tRNA. ATP + L-Leucine + tRNA(Leu) <=> AMP + Diphosphate + L-Leucyl-tRNA (R03657, EC 6.1.1.4). Catalysed by leucyl-tRNA synthetase: CHL67_09155.
L-Lysine => L-Lysyl-tRNA. ATP + L-Lysine + tRNA(Lys) <=> AMP + Diphosphate + L-Lysyl-tRNA (R03658, EC 6.1.1.6). Catalysed by lysyl-tRNA synthetase, class II: lysS (CHL67_03855).
L-Methionine => L-Methionyl-tRNA. ATP + L-Methionine + tRNA(Met) <=> AMP + Diphosphate + L-Methionyl-tRNA (R03659, EC 6.1.1.10). Catalysed by methionyl-tRNA synthetase: CHL67_04630.
L-Methionyl-tRNA + 10-Formyltetrahydrofolate <=> Tetrahydrofolate + N-Formylmethionyl-tRNA (R03940, EC 2.1.2.9). Catalysed by methionyl-tRNA formyltransferase: CHL67_03415.
L-Phenylalanine => L-Phenylalanyl-tRNA(Phe). ATP + L-Phenylalanine + tRNA(Phe) <=> AMP + Diphosphate + L-Phenylalanyl-tRNA(Phe) (R03660, EC 6.1.1.20). Catalysed by phenylalanyl-tRNA synthetase alpha chain: CHL67_00800; phenylalanyl-tRNA synthetase beta chain: CHL67_07245.
L-Proline => L-Prolyl-tRNA(Pro). ATP + L-Proline + tRNA(Pro) <=> AMP + Diphosphate + L-Prolyl-tRNA(Pro) (R03661, EC 6.1.1.15). Catalysed by prolyl-tRNA synthetase: CHL67_03325.
L-Serine => L-Seryl-tRNA(Ser). ATP + L-Serine + tRNA(Ser) <=> AMP + Diphosphate + L-Seryl-tRNA(Ser) (R03662, EC 6.1.1.11). Catalysed by seryl-tRNA synthetase: CHL67_03220.
L-Threonine => L-Threonyl-tRNA(Thr). ATP + L-Threonine + tRNA(Thr) <=> AMP + Diphosphate + L-Threonyl-tRNA(Thr) (R03663, EC 6.1.1.3). Catalysed by threonyl-tRNA synthetase: CHL67_00820.
L-Tryptophan => L-Tryptophanyl-tRNA(Trp). ATP + L-Tryptophan + tRNA(Trp) <=> AMP + Diphosphate + L-Tryptophanyl-tRNA(Trp) (R03664, EC 6.1.1.2). Catalysed by tryptophanyl-tRNA synthetase: trpS (CHL67_11490).
L-Valine => L-Valyl-tRNA(Val). ATP + L-Valine + tRNA(Val) <=> AMP + Diphosphate + L-Valyl-tRNA(Val) (R03665, EC 6.1.1.9). Catalysed by valyl-tRNA synthetase: CHL67_09775.
L-Aspartate => L-Aspartyl-tRNA(Asp). tRNA(Asp) + L-Aspartate + ATP <=> L-Aspartyl-tRNA(Asp) + Diphosphate + AMP (R05577, EC 6.1.1.12). Catalysed by aspartyl-tRNA synthetase: CHL67_04080.
L-Glutamate => L-Glutamyl-tRNA(Glu). tRNA(Glu) + L-Glutamate + ATP <=> L-Glutamyl-tRNA(Glu) + Diphosphate + AMP (R05578, EC 6.1.1.24). Catalysed by nondiscriminating glutamyl-tRNA synthetase: CHL67_02405.
L-Serine => L-Seryl-tRNA(Sec). ATP + L-Serine + tRNA(Sec) <=> AMP + Diphosphate + L-Seryl-tRNA(Sec) (R08218, EC 6.1.1.11). Catalysed by seryl-tRNA synthetase: CHL67_03220.

## Other genes on the map
CHL67_02700: tRNA-Ala [K14218]
CHL67_00715: tRNA-Ala [K14218]
CHL67_11575: tRNA-Ala [K14218]
CHL67_00630: tRNA-Ala [K14218]
CHL67_08255: tRNA-Arg [K14219]
CHL67_07260: tRNA-Arg [K14219]
CHL67_06775: tRNA-Arg [K14219]
CHL67_01350: tRNA-Arg [K14219]
CHL67_00890: tRNA-Asn [K14220]
CHL67_09955: tRNA-Asp [K14221]
CHL67_06270: tRNA-Cys [K14222]
CHL67_08260: tRNA-Gln [K14223]
CHL67_07310: tRNA-Gln [K14223]
CHL67_07250: tRNA-Glu [K14224]
CHL67_08250: tRNA-Glu [K14224]
CHL67_04115: tRNA-Gly [K14225]
CHL67_10825: tRNA-Gly [K14225]
CHL67_02980: tRNA-Gly [K14225]
CHL67_07255: tRNA-His [K14226]
CHL67_00625: tRNA-Ile [K14227]
CHL67_00710: tRNA-Ile [K14227]
CHL67_01755: tRNA-Leu [K14228]
CHL67_02175: tRNA-Leu [K14228]
CHL67_07085: tRNA-Leu [K14228]
CHL67_07090: tRNA-Leu [K14228]
CHL67_03905: tRNA-Leu [K14228]
CHL67_02170: tRNA-Lys [K14229]
CHL67_07210: tRNA-Lys [K14229]
CHL67_04635: tRNA-Met [K14230]
CHL67_08245: tRNA-Met [K14230]
CHL67_04120: tRNA-Met [K14230]
CHL67_02445: tRNA-Phe [K14231]
CHL67_07265: tRNA-Pro [K14232]
CHL67_01675: tRNA-Pro [K14232]
CHL67_06770: tRNA-Pro [K14232]
CHL67_04260: tRNA-Ser [K14233]
CHL67_04265: tRNA-Ser [K14233]
CHL67_02950: tRNA-Ser [K14233]
CHL67_04270: tRNA-Ser [K14233]
CHL67_01435: tRNA-Thr [K14234]
CHL67_01445: tRNA-Thr [K14234]
CHL67_00265: tRNA-Thr [K14234]
CHL67_01450: tRNA-Trp [K14235]
CHL67_01440: tRNA-Tyr [K14236]
CHL67_08335: tRNA-Tyr [K14236]
CHL67_00520: tRNA-Val [K14237]
CHL67_05885: tRNA-Val [K14237]
CHL67_08590: tRNA-Val [K14237]

The pathway described above: Aminoacyl-tRNA biosynthesis - Prosthecochloris sp. GSB1
KEGG pathway pros00970
Class: Genetic Information Processing > Translation
